Organism: Aneurinibacillus migulanus. Proteins placed by automatic annotation (unreviewed entries).

Sub-pathway: phosphatidylethanolamine from CDP-diacylglycerol
Step 2 of 2: phosphatidylserine decarboxylase (EC 4.1.1.65). Genes: psd (AF333_00690, A0A0D1YK63)
  a 1,2-diacyl-sn-glycero-3-phospho-L-serine + H(+) = a 1,2-diacyl-sn-glycero-3-phosphoethanolamine + CO2 [RHEA:20828]

Pathway: phosphatidylethanolamine biosynthesis (phospholipid metabolism) in Aneurinibacillus migulanus.
